Glycine, serine, alanine, and threonine metabolism in Bifidobacterium longum ERR2221141
Subsystem of AGORA2 Bifidobacterium longum ERR2221141, a genome-scale metabolic model of Bifidobacterium longum ERR2221141, version 2.01. It holds 14 reactions and 14 genes.

1. aspartate kinase, irreversible (ASPKi)
   L-aspartate + ATP → 4-Phospho-L-aspartate + ADP  (cytosol)
   Genes: ERR2221141.contigs.RAST.CDS.1513 or ERR2221141.contigs.RAST.CDS.1512

2. aspartate-semialdehyde dehydrogenase (ASAD), EC 1.2.1.11
   L-Aspartate 4-semialdehyde + Nicotinamide adenine dinucleotide phosphate + hydrogenphosphate ⇌ 4-Phospho-L-aspartate + proton + Nicotinamide adenine dinucleotide phosphate - reduced  (cytosol)
   Genes: ERR2221141.contigs.RAST.CDS.1514

3. glycine cleavage complex (GCCb), EC 2.1.2.10
   S-Aminomethyldihydrolipoylprotein + 5,6,7,8-Tetrahydrofolate → Dihydrolipolprotein + 5,10-Methylenetetrahydrofolate + Ammonium  (cytosol)
   Genes: unknown gene and ERR2221141.contigs.RAST.CDS.1786

4. glycine-cleavage complex (GCCc), EC 1.8.1.4
   Dihydrolipolprotein + Nicotinamide adenine dinucleotide → proton + Lipoylprotein + Nicotinamide adenine dinucleotide - reduced  (cytosol)
   Genes: ERR2221141.contigs.RAST.CDS.1947 or (ERR2221141.contigs.RAST.CDS.1786 and unknown genes and ERR2221141.contigs.RAST.CDS.1786 and unknown gene)

5. Glycine Hydroxymethyltransferase, Reversible (GHMT2r), EC 2.1.2.1
   L-serine + 5,6,7,8-Tetrahydrofolate ⇌ Glycine + Water + 5,10-Methylenetetrahydrofolate  (cytosol)
   Genes: ERR2221141.contigs.RAST.CDS.1991

6. homoserine dehydrogenase (NADH) (HSDx), EC 1.1.1.3
   L-homoserine + Nicotinamide adenine dinucleotide ⇌ L-Aspartate 4-semialdehyde + proton + Nicotinamide adenine dinucleotide - reduced  (cytosol)
   Genes: ERR2221141.contigs.RAST.CDS.59

7. homoserine dehydrogenase (NADPH) (HSDy), EC 1.1.1.3
   L-homoserine + Nicotinamide adenine dinucleotide phosphate ⇌ L-Aspartate 4-semialdehyde + proton + Nicotinamide adenine dinucleotide phosphate - reduced  (cytosol)
   Genes: ERR2221141.contigs.RAST.CDS.59

8. homoserine kinase (HSK), EC 2.7.1.39
   ATP + L-homoserine → ADP + proton + O-phosphonato-L-homoserine(2-)  (cytosol)
   Genes: ERR2221141.contigs.RAST.CDS.58

9. Threonine Synthase (THRS), EC 4.2.3.1
   Water + O-phosphonato-L-homoserine(2-) → hydrogenphosphate + L-threonine  (cytosol)
   Genes: ERR2221141.contigs.RAST.CDS.1990

10. Threonine aldolase (THRAi)
   L-threonine → Acetaldehyde + Glycine  (cytosol)
   Genes: ERR2221141.contigs.RAST.CDS.1914

11. L-Threonine Deaminase (THRD_L), EC 4.3.1.19
   L-threonine → 2-Oxobutanoate + Ammonium  (cytosol)
   Genes: ERR2221141.contigs.RAST.CDS.16

12. 3-Phospho-D-glycerateNAD+ 2-oxidoreductase (PGCDr), EC 1.1.1.95
   3-Phospho-D-glycerate + Nicotinamide adenine dinucleotide ⇌ 3-phosphonatooxypyruvate(3-) + proton + Nicotinamide adenine dinucleotide - reduced  (cytosol)
   Genes: ERR2221141.contigs.RAST.CDS.203

13. Phosphoserine Transaminase (PSERT), EC 2.6.1.52
   3-phosphonatooxypyruvate(3-) + L-glutamate → 2-Oxoglutarate + O-Phospho-L-serine  (cytosol)
   Genes: ERR2221141.contigs.RAST.CDS.647

14. Phosphoserine Phosphatase (L-Serine) (PSP_L), EC 3.1.3.3
   Water + O-Phospho-L-serine → hydrogenphosphate + L-serine  (cytosol)
   Genes: ERR2221141.contigs.RAST.CDS.956